Organism: Lolium perenne
Source: MapMan bin assignment (PLAZA 5.0)

Genes assigned to this bin (1):
- V3.Lp_chr1_0G19010

MapMan bin: RNA processing > organelle machinery > RNA modification > C-to-U RNA editing > PPR-type RNA editing factor activities > RNA editing factor (ECB2/VAC1)
Identifier: 16.11.3.3.4.42
Parent bin: RNA processing > organelle machinery > RNA modification > C-to-U RNA editing > PPR-type RNA editing factor activities
